(S)-allantoin degradation in Streptomyces arboris

Class: Nitrogen metabolism. Proteins placed by automatic annotation (unreviewed entries).

Sub-pathway: (S)-ureidoglycolate from allantoate (aminidohydrolase route)
Step 1 of 1: allantoicase (EC 3.5.3.4). Genes: alc (F5983_27415, A0A5N5EGL3), alc (F5983_30435, A0A5N5EIR5)
  allantoate + H2O = (S)-ureidoglycolate + urea [RHEA:11016]
